Gut microbiome atlas model msp_0267: Biotin metabolism
Organism: unclassified Bacteroides (metagenomic species pangenome msp_0267)
5 reactions.
The model file names no subsystems; reactions are grouped by the subsystem or pathway that their identifiers have in BiGG, VMH, KEGG or MetaCyc, so a group may be only a fragment of its pathway.

- PPi + Biotinyl-5-AMP -> ATP + H+ + BIOT in the cytosol. Biotin:CoA ligase (AMP-forming) (EC 6.2.1.11, 6.3.4.9, 6.3.4.10, 6.3.4.11, 6.3.4.15), no gene assigned.
- ATP + CO2 + 7-8-Diaminononanoate -> ADP + Phosphate + 3 H+ + Dethiobiotin in the cytosol. 7,8-Diaminononanoate:carbon-dioxide cyclo-ligase (EC 6.3.3.3), no gene assigned.
- L-Alanine + H+ + Pimeloyl-CoA -> CoA + CO2 + 8-Amino-7-oxononanoate in the cytosol. 6-Carboxyhexanoyl-CoA:L-alanine C-carboxyhexanoyltransferase (EC 2.3.1.47), no gene assigned.
- 7-8-Diaminononanoate + S-Adenosyl-4-methylthio-2-oxobutanoate -> S-Adenosyl-L-methionine + 8-Amino-7-oxononanoate in the cytosol. S-Adenosyl-L-methionine:8-amino-7-oxononanoate aminotransferase (EC 2.6.1.62), no gene assigned.
- Biotinyl-5-AMP + Apo-[carboxylase] -> AMP + Holo-[carboxylase] in the cytosol. Biotinyl-5'-AMP:apo-[carboxylase] ligase (AMP-forming) (EC 6.3.4.9, 6.3.4.10, 6.3.4.11, 6.3.4.15), no gene assigned.